A KEGG organism pathway
Organism: Acididesulfobacillus acetoxydans (Prokaryotes > Bacteria > Clostridia > Acididesulfobacillus)
Projected from a reference pathway through KEGG orthologs, so not all of it need apply to this organism.

Reactions:
L-Tyrosine <=> 3-(4-Hydroxyphenyl)pyruvate. L-Tyrosine + 2-Oxoglutarate <=> 3-(4-Hydroxyphenyl)pyruvate + L-Glutamate (R00734, EC 2.6.1.1, 2.6.1.9). Catalysed by histidinol-phosphate aminotransferase: DEACI_3083; aspartate aminotransferase: DEACI_2141.
Succinate semialdehyde => Succinate. Succinate semialdehyde + NAD+ + H2O <=> Succinate + NADH + H+ (R00713, EC 1.2.1.16). Catalysed by succinate-semialdehyde dehydrogenase / glutarate-semialdehyde dehydrogenase: DEACI_3872, DEACI_3892.
Succinate semialdehyde => Succinate. Succinate semialdehyde + NADP+ + H2O <=> Succinate + NADPH + H+ (R00714, EC 1.2.1.16, 1.2.1.79). Catalysed by succinate-semialdehyde dehydrogenase / glutarate-semialdehyde dehydrogenase: DEACI_3872, DEACI_3892.
3,4-Dihydroxyphenylethyleneglycol <=> 3,4-Dihydroxymandelaldehyde. 3,4-Dihydroxyphenylethyleneglycol + NAD+ <=> 3,4-Dihydroxymandelaldehyde + NADH + H+ (R04880, EC 1.1.1.1). Catalysed by alcohol dehydrogenase: DEACI_1772; alcohol dehydrogenase: DEACI_0773.

The pathway described above: Tyrosine metabolism - Acididesulfobacillus acetoxydans
KEGG pathway aacx00350
Class: Metabolism > Amino acid metabolism
